Oxidative phosphorylation in Coprinopsis cinerea okayama7#130

Class: Energy metabolism. Proteins placed by automatic annotation (unreviewed entries).

Member: cytochrome-c oxidase (EC 7.1.1.9). Genes: CC1G_22010 (D6RR50)
  4 Fe(II)-[cytochrome c] + O2 + 8 H(+)(in) = 4 Fe(III)-[cytochrome c] + 2 H2O + 4 H(+)(out) [RHEA:11436]
Other members. Genes: CC1G_10112 (A8N409), CC1G_00229 (A8NX81), CC1G_02587 (A8PB89), CC1G_02588 (A8PB90)
